Organism: Pollutimonas subterranea. Proteins placed by automatic annotation (unreviewed entries).

Sub-pathway: XMP from IMP
Step 1 of 1: IMP dehydrogenase (EC 1.1.1.205). Genes: guaB (CR159_17015, A0A2N4U0Z0)
  IMP + NAD(+) + H2O = XMP + NADH + H(+) [RHEA:11708]

Pathway: XMP biosynthesis via de novo pathway (purine metabolism) in Pollutimonas subterranea.
